A KEGG organism pathway
Organism: Enterococcus devriesei (Prokaryotes > Bacteria > Bacilli > Enterococcus)
Projected from a reference pathway through KEGG orthologs, so not all of it need apply to this organism.
Only part of this genome's gene assignments is listed here.

Reactions:
L-Methionine => S-Adenosyl-L-methionine. Orthophosphate + Diphosphate + S-Adenosyl-L-methionine <=> ATP + L-Methionine + H2O (R00177, EC 2.5.1.6). Catalysed by S-adenosylmethionine synthetase: metK (AAEO79_11445).
cis-beta-D-Glucosyl-2-hydroxycinnamate => cis-2-Hydroxycinnamate. cis-beta-D-Glucosyl-2-hydroxycinnamate + H2O <=> cis-2-Hydroxycinnamate + D-Glucose (R04998, EC 3.2.1.21). Catalysed by beta-glucosidase: bglX (AAEO79_01720); beta-glucosidase: AAEO79_01795.

Name of this pathway: Biosynthesis of various plant secondary metabolites - Enterococcus devriesei
KEGG pathway ede00999
Class: Metabolism > Biosynthesis of other secondary metabolites
